Heme O biosynthesis in Corynebacterium sphenisci DSM 44792

Class: Porphyrin-containing compound metabolism. Proteins placed by automatic annotation (unreviewed entries).

Sub-pathway: heme O from protoheme
Step 1 of 1: heme o synthase (EC 2.5.1.141). Genes: ctaB (CSPHI_06420, A0A1L7CY25)
  heme b + (2E,6E)-farnesyl diphosphate + H2O = Fe(II)-heme o + diphosphate [RHEA:28070]
